Organism: Zoogloea oleivorans. Proteins placed by automatic annotation (unreviewed entries).

Sub-pathway: 5-phospho-alpha-D-ribose 1-diphosphate from D-ribose 5-phosphate (route I)
Step 1 of 1: ribose-phosphate diphosphokinase (EC 2.7.6.1). Genes: prs (ETQ85_13595, A0A6C2CPV1)
  D-ribose 5-phosphate + ATP = 5-phospho-alpha-D-ribose 1-diphosphate + AMP + H(+) [RHEA:15609]

Pathway: 5-phospho-alpha-D-ribose 1-diphosphate biosynthesis (metabolic intermediate biosynthesis) in Zoogloea oleivorans.
